Pathway: PPAR signaling pathway - Acanthisitta chloris (rifleman)
KEGG pathway achl03320
Organism: Acanthisitta chloris (rifleman) (Eukaryotes > Animals > Birds > Passeriformes)
The steps and any description are KEGG's general ones. This genome's genes are matched to them by orthology.
Class: Organismal Systems > Endocrine system

Peroxisome proliferator-activated receptors (PPARs) are nuclear hormone receptors that are activated by fatty acids and their derivatives. PPAR has three subtypes (PPARalpha, beta/delta, and gamma) showing different expression patterns in vertebrates. Each of them is encoded in a separate gene and binds fatty acids and eicosanoids. PPARalpha plays a role in the clearance of circulating or cellular lipids via the regulation of gene expression involved in lipid metabolism in liver and skeletal muscle. PPARbeta/delta is involved in lipid oxidation and cell proliferation. PPARgamma promotes adipocyte differentiation to enhance blood glucose uptake.

[Interactions and regulation (reference wiring, genes placed by orthology)]
Key: -> activation, -| inhibition, => induced expression, =| repressed expression, --- binding, -+- dissociation, ..> indirect effect, -/- lost interaction, ... state change.
Leukotriene B4/8(S)-HETE -> PPARA (phosphorylation)
9-cis-Retinoic acid -> RXRG/103800836 [RXRA] (phosphorylation)
the complex of PPARA + RXRG/103800836 [RXRA] => HMGCS1/103805190 [HMGCS]; PLTP; ME1/ME3; SCD5/103803761 [SCD]; 103799150 [FADS2]; 103801952 [CYP7A1]; 103806276 [CYP8B1]; NR1H3; 103806227 [DBI]; FABP1; 103802855 [SLC27A1_4]; LPL; ACSL4 group (ACSL4, ACSL6, ACSL5, ACSL3, ACSL1, ACSBG1, ACSBG2); EHHADH; ACAA1; 103808519 [SCP2]; ACOX3/ACOX1/ACOX2; CPT1A; CPT2; ACADM; ANGPTL4
the complex of PPARD + RXRG/103800836 [RXRA] => FABP3; CPT1A; ACADL; LPL; ACOX3/ACOX1/ACOX2; ANGPTL4; PDPK1
9(S)-HODE/13(S)-HODE -> PPARG (phosphorylation)
the complex of PPARG + RXRG/103800836 [RXRA] => SCD5/103803761 [SCD]; NR1H3; 103804610 [CYP27A1]; 103802855 [SLC27A1_4]; CD36; LPL; ACSL4 group; CPT1A; ANGPTL4; PLIN1/PLIN2; 103804292 [FABP4]; ADIPOQ; SORBS1; 103805364 [MMP1]; PCK1; 103810594 [AQP7]; GK

[Genes]
CD36 (103798167): LOW QUALITY PROTEIN: platelet glycoprotein 4 [K06259]
103802855: LOW QUALITY PROTEIN: long-chain fatty acid transport protein 4-like [K08745; EC 6.2.1.-]
103801178: very long-chain acyl-CoA synthetase-like [K08746; EC 6.2.1.-, 6.2.1.3]
103798077: long-chain fatty acid transport protein 6-like [K08749]
103799899: LOW QUALITY PROTEIN: long-chain fatty acid transport protein 6-like [K08749]
FABP1 (103799708): fatty acid-binding protein, liver [K08750]
FABP2 (103807240): fatty acid-binding protein, intestinal [K08751]
FABP3 (103811097): fatty acid-binding protein, heart [K08752]
103804292: fatty acid-binding protein, adipocyte-like [K08753]
103803005: LOW QUALITY PROTEIN: fatty acid-binding protein, epidermal-like [K08754]
FABP6 (103797092): gastrotropin [K08755]
FABP7 (103808051): fatty acid-binding protein, brain [K08756]
PPARA (103809670): peroxisome proliferator-activated receptor alpha [K07294]
103800836: retinoic acid receptor RXR-alpha [K08524]
RXRG (103809022): retinoic acid receptor RXR-gamma isoform X1 [K08526]
PPARD (103809859): LOW QUALITY PROTEIN: peroxisome proliferator-activated receptor delta [K04504]
PPARG (103800408): peroxisome proliferator-activated receptor gamma [K08530]
HMGCS1 (103799352): hydroxymethylglutaryl-CoA synthase, cytoplasmic [K01641; EC 2.3.3.10]
103805190: hydroxymethylglutaryl-CoA synthase, mitochondrial-like [K01641; EC 2.3.3.10]
PLTP (103797915): phospholipid transfer protein [K08761]
ME1 (103800144): LOW QUALITY PROTEIN: NADP-dependent malic enzyme [K00029; EC 1.1.1.40]
ME3 (103802283): NADP-dependent malic enzyme, mitochondrial [K00029; EC 1.1.1.40]
103799150: fatty acid desaturase 2-like [K10226; EC 1.14.19.3]
SCD5 (103801791): stearoyl-CoA desaturase 5 [K00507; EC 1.14.19.1]
103803761: acyl-CoA desaturase-like [K00507; EC 1.14.19.1]
103801952: cholesterol 7-alpha-monooxygenase [K00489; EC 1.14.14.23]
103806276: 7-alpha-hydroxycholest-4-en-3-one 12-alpha-hydroxylase [K07431; EC 1.14.14.139]
NR1H3 (103798656): oxysterols receptor LXR-alpha [K08536]
103804610: sterol 26-hydroxylase, mitochondrial [K00488; EC 1.14.15.15]
103806227: LOW QUALITY PROTEIN: acyl-CoA-binding protein-like [K08762]
LPL (103804513): lipoprotein lipase [K01059; EC 3.1.1.34]
ACSL4 (103798025): long-chain-fatty-acid--CoA ligase 4 isoform X1 [K01897; EC 6.2.1.3]
ACSL6 (103802664): long-chain-fatty-acid--CoA ligase 6 isoform X1 [K01897; EC 6.2.1.3]
ACSL5 (103802903): long-chain-fatty-acid--CoA ligase 5 [K01897; EC 6.2.1.3]
ACSL3 (103803928): long-chain-fatty-acid--CoA ligase 3 [K01897; EC 6.2.1.3]
ACSL1 (103808297): long-chain-fatty-acid--CoA ligase 1 isoform X1 [K01897; EC 6.2.1.3]
ACSBG1 (103807519): long-chain-fatty-acid--CoA ligase ACSBG1 [K15013; EC 6.2.1.3]
ACSBG2 (103808407): long-chain-fatty-acid--CoA ligase ACSBG2 [K15013; EC 6.2.1.3]
EHHADH (103804661): peroxisomal bifunctional enzyme [K07514; EC 4.2.1.17, 1.1.1.35, 5.3.3.8]
ACAA1 (103807400): 3-ketoacyl-CoA thiolase, peroxisomal [K07513; EC 2.3.1.16]
103808519: non-specific lipid-transfer protein [K08764; EC 2.3.1.176]
ACOX3 (103798503): peroxisomal acyl-coenzyme [K00232; EC 1.3.3.6]
ACOX1 (103808449): LOW QUALITY PROTEIN: peroxisomal acyl-coenzyme [K00232; EC 1.3.3.6]
ACOX2 (103802722): peroxisomal acyl-coenzyme [K10214; EC 1.17.99.3]
CPT1A (103802955): carnitine O-palmitoyltransferase 1, liver isoform [K08765; EC 2.3.1.21]
CPT2 (103799595): carnitine O-palmitoyltransferase 2, mitochondrial [K08766; EC 2.3.1.21]
ACADL (103797969): long-chain specific acyl-CoA dehydrogenase, mitochondrial [K00255; EC 1.3.8.8]
ACADM (103804802): medium-chain specific acyl-CoA dehydrogenase, mitochondrial [K00249; EC 1.3.8.7]
ANGPTL4 (103799684): angiopoietin-related protein 4 [K08767]
SORBS1 (103810619): sorbin and SH3 domain-containing protein 1 [K06086]
PLIN1 (103801627): perilipin-1 [K08768]
PLIN2 (103809289): perilipin-2 isoform X1 [K17284]
ADIPOQ (103804623): adiponectin [K07296]
103805364: interstitial collagenase-like [K01388; EC 3.4.24.7]
PDPK1 (103798629): 3-phosphoinositide-dependent protein kinase 1 [K06276; EC 2.7.11.1]
PCK1 (103799799): phosphoenolpyruvate carboxykinase, cytosolic [GTP] isoform X1 [K01596; EC 4.1.1.32]
GK (103797450): glycerol kinase [K00864; EC 2.7.1.30]
103810594: aquaporin-7-like [K08771]
